Organism: Brassica napus
Source: MapMan bin assignment (PLAZA 5.0)

Initiation complex (27):
A01p07380, A01p35700, A03p20890, A03p60310, A04p05830, A05p30860, A06p28280, A07p16970, A07p25810, A08p04180, A08p19080, A09p09640, A09p54030, C01p08140, C01p45450, C02p64670, C03p24540, C03p65470, C03p88520, C04p38670, C05p46790, C06p28050, C07p24820, C07p58220, C08p04440,
C08p36890, C09p11390

Nucleation complexes (33):
A01p08650, A01p08660, A03p18310, A04p25280, A06p04880, A06p47810, A07p25690, A07p43160, A08p37000, A09p17490, A09p30170, A09p40550, A09p67930, A10p02700, C01p10120, C03p21360, C04p25930, C04p25940, C04p62340, C05p02490, C05p38390, C05p51030, C05p51050, C06p27700, C06p27850,
C06p27860, C06p51850, C07p26200, C07p57020, C08p01010, C08p52350, C09p21800, C09p38040

Phagophore expansion (128):
A01p13360, A01p16030, A01p20890, A01p27110, A02p04100, A02p10070, A02p18460, A02p25310, A02p26030, A02p29440, A03p02190, A03p14440, A03p17400, A03p25070, A03p32020, A03p32220, A03p34670, A03p44670, A03p47100, A03p49920, A03p53170, A03p55470, A03p59920, A03p67430, A04p00530,
A04p01980, A04p07890, A04p23880, A04p24090, A04p31210, A04p33660, A04p34180, A05p04250, A05p05970, A05p06130, A05p14540, A05p30450, A05p33810, A05p35440, A05p40690, A05p41590, A05p41610, A06p00460, A06p10610, A06p13660, A06p13710, A06p13800, A06p13850, A07p23800, A07p26080,
A08p12560, A08p14640, A08p21390, A08p30740, A08p31920, A09p19350, A09p20840, A09p26160, A09p27380, A09p49390, A09p52290, A09p54630, A10p01930, A10p08470, A10p11990, A10p22110, C01p16080, C01p20020, C01p26220, C01p34530, C02p03220, C02p08950, C02p16710, C02p30590, C02p40140,
C02p41530, C02p46710, C03p02530, C03p16810, C03p20530, C03p26610, C03p29910, C03p39040, C03p39260, C03p42140, C03p55500, C03p82770, C04p05030, C04p06900, C04p07070, C04p19350, C04p28030, C04p30440, C04p32840, C04p41520, C04p41550, C04p60430, C04p60770, C04p68580, C04p71420,
C04p71970, C05p01870, C05p12480, C05p46050, C05p50820, C05p53730, C05p59800, C05p60820, C06p09980, C06p25010, C06p28400, C07p45210, C07p47970, C07p51540, C07p53750, C07p57980, C08p16780, C08p18180, C08p31750, C08p34940, C08p34950, C08p37530, C09p24390, C09p33190, C09p34700,
C09p38870, C09p45150, C09p59900

MapMan bin: Protein homeostasis > autophagy
Identifier: 19.3
Parent bin: Protein homeostasis
Child terms with annotated genes: Protein homeostasis > autophagy > initiation complex (27); Protein homeostasis > autophagy > nucleation complexes (33); Protein homeostasis > autophagy > phagophore expansion (128)
